A0A317Y4L8
Organism: Zea mays

Ligands in cell-cell communication lists:
A0A3L6DXC2: listed by PlantPhoneDB; from orthologs
B6T750: listed by PlantPhoneDB; from orthologs
C0HEE6: listed by PlantPhoneDB; from orthologs